Organism: Capsicum annuum
Source: MapMan bin assignment (PLAZA 5.0)

Genes assigned to this bin (1):
- CAN.G943.53

MapMan bin: Photosynthesis > calvin cycle > phosphoglycerate kinase
Identifier: 1.2.2
Parent bin: Photosynthesis > calvin cycle
